5 > 2 > 4 > 3
Solanum tuberosum, MapMan bin assignment (Mercator4 v7, UniTato)

Identifier: 5.2.4.3
Parent bin: Lipid metabolism > glycerolipid metabolism > phosphatidylcholine biosynthesis

Genes assigned to this bin (2):
- Soltu.DM.02G011210
- Soltu.DM.12G025740
